# Pantothenate and CoA biosynthesis - Uruburuella suis
KEGG pathway usu00770
Organism: Uruburuella suis (Prokaryotes > Bacteria > Betaproteobacteria > Uruburuella)
Projected from a reference pathway through KEGG orthologs, so not all of it need apply to this organism.
Class: Metabolism > Metabolism of cofactors and vitamins

Coenzyme A biosynthesis, pantothenate => CoA (module M00120, complete in this genome):
1) Pantothenate => D-4'-Phosphopantothenate. ATP + Pantothenate <=> ADP + D-4'-Phosphopantothenate (R03018, EC 2.7.1.33). Catalysed by biotin---[acetyl-CoA-carboxylase] ligase / type III pantothenate kinase: LVJ78_01735.
2) D-4'-Phosphopantothenate => (R)-4'-Phosphopantothenoyl-L-cysteine. CTP + D-4'-Phosphopantothenate + L-Cysteine <=> CMP + Diphosphate + (R)-4'-Phosphopantothenoyl-L-cysteine (R04231, EC 6.3.2.5). Catalysed by phosphopantothenoylcysteine decarboxylase / phosphopantothenate---cysteine ligase: coaBC (LVJ78_09165).
3) (R)-4'-Phosphopantothenoyl-L-cysteine => Pantetheine 4'-phosphate. (R)-4'-Phosphopantothenoyl-L-cysteine <=> Pantetheine 4'-phosphate + CO2 (R03269, EC 4.1.1.36). Catalysed by phosphopantothenoylcysteine decarboxylase / phosphopantothenate---cysteine ligase: coaBC.
4) Pantetheine 4'-phosphate <=> Dephospho-CoA. ATP + Pantetheine 4'-phosphate <=> Diphosphate + Dephospho-CoA (R03035, EC 2.7.7.3). Catalysed by pantetheine-phosphate adenylyltransferase: coaD (LVJ78_10845).
5) Dephospho-CoA => CoA. ATP + Dephospho-CoA <=> ADP + CoA (R00130, EC 2.7.1.24). Catalysed by dephospho-CoA kinase: coaE (LVJ78_11650).

Pantothenate biosynthesis, valine/L-aspartate => pantothenate (module M00119, partly present):
1) L-Valine <=> 3-Methyl-2-oxobutanoic acid. L-Valine + 2-Oxoglutarate <=> 3-Methyl-2-oxobutanoic acid + L-Glutamate (R01214, EC 2.6.1.42). Catalysed by branched-chain amino acid aminotransferase: LVJ78_07580.
2) 3-Methyl-2-oxobutanoic acid => 2-Dehydropantoate. 5,10-Methylenetetrahydrofolate + 3-Methyl-2-oxobutanoic acid + H2O <=> Tetrahydrofolate + 2-Dehydropantoate (R01226, EC 2.1.2.11). Catalysed by 3-methyl-2-oxobutanoate hydroxymethyltransferase: panB (LVJ78_06075).
3) 2-Dehydropantoate <=> (R)-Pantoate. Reaction R02472. No gene is listed for this step.
4) New starting compound: L-Aspartate => beta-Alanine. L-Aspartate <=> beta-Alanine + CO2 (R00489, EC 4.1.1.11). Catalysed by aspartate 1-decarboxylase: panD (LVJ78_11050).
5) (R)-Pantoate + beta-Alanine => Pantothenate. ATP + (R)-Pantoate + beta-Alanine <=> AMP + Diphosphate + Pantothenate (R02473, EC 6.3.2.1). Catalysed by pantoate--beta-alanine ligase: panC (LVJ78_06085).

Further reactions:
- 3-Aminopropanal => beta-Alanine. 3-Aminopropanal + NAD+ + H2O <=> beta-Alanine + NADH + H+ (R00904, EC 1.2.1.3). Catalysed by aldehyde dehydrogenase (NAD+): LVJ78_02870, LVJ78_05270.
- CoA + Apo-[acyl-carrier protein] => Acyl-carrier protein + Adenosine 3',5'-bisphosphate. CoA + Apo-[acyl-carrier protein] <=> Adenosine 3',5'-bisphosphate + Acyl-carrier protein (R01625, EC 2.7.8.7, 2.7.8.-). Catalysed by holo-[acyl-carrier protein] synthase: acpS (LVJ78_09730); 4'-phosphopantetheinyl transferase: LVJ78_07155.
- Pyruvate => (S)-2-Acetolactate. (S)-2-Acetolactate + CO2 <=> 2 Pyruvate (R00226, EC 2.2.1.6). Catalysed by acetolactate synthase I/II/III large subunit: ilvB (LVJ78_02850); acetolactate synthase I/III small subunit: ilvN (LVJ78_02855).
- (S)-2-Acetolactate => (R)-2,3-Dihydroxy-3-methylbutanoate. (R)-2,3-Dihydroxy-3-methylbutanoate + NADP+ <=> (S)-2-Acetolactate + NADPH + H+ (R04439, EC 1.1.1.86). Catalysed by ketol-acid reductoisomerase: ilvC (LVJ78_02865).
- (R)-2,3-Dihydroxy-3-methylbutanoate => 3-Methyl-2-oxobutanoic acid. (R)-2,3-Dihydroxy-3-methylbutanoate <=> 3-Methyl-2-oxobutanoic acid + H2O (R04441, EC 4.2.1.9). Catalysed by dihydroxy-acid dehydratase: ilvD (LVJ78_06920).
- Pantetheine => Pantetheine 4'-phosphate. ATP + Pantetheine <=> ADP + Pantetheine 4'-phosphate (R02971, EC 2.7.1.33). Catalysed by biotin---[acetyl-CoA-carboxylase] ligase / type III pantothenate kinase: LVJ78_01735.
- N-((R)-Pantothenoyl)-L-cysteine => (R)-4'-Phosphopantothenoyl-L-cysteine. ATP + N-((R)-Pantothenoyl)-L-cysteine <=> ADP + (R)-4'-Phosphopantothenoyl-L-cysteine (R04391, EC 2.7.1.33). Catalysed by biotin---[acetyl-CoA-carboxylase] ligase / type III pantothenate kinase: LVJ78_01735.

Modules complete in this genome:
- Valine/isoleucine biosynthesis, pyruvate => valine / 2-oxobutanoate => isoleucine (M00019)
- Coenzyme A biosynthesis, pantothenate => CoA (M00120)
